FAD biosynthesis in Mobilisporobacter senegalensis

Class: Cofactor biosynthesis. Proteins placed by automatic annotation (unreviewed entries).

Sub-pathway: FAD from FMN
Step 1 of 1: FAD synthase (EC 2.7.7.2); riboflavin kinase (EC 2.7.1.26). Genes: EDD66_102480 (A0A3N1XW10)
  FMN + ATP + H(+) = FAD + diphosphate [RHEA:17237]
  riboflavin + ATP = FMN + ADP + H(+) [RHEA:14357]
